CTP biosynthesis via salvage pathway in Sinocyclocheilus rhinocerous

Class: Pyrimidine metabolism. Proteins placed by automatic annotation (unreviewed entries).

Sub-pathway: CTP from cytidine
Step 1 of 3: uridine/cytidine kinase (EC 2.7.1.48). Genes: LOC107723126 (A0A673FGU2), uck2b (A0A673GIC4), LOC107731246 (A0A673HNZ8), LOC107705741 (A0A673K0T9), uck1 (A0A673L9B1), LOC107716958 (A0A673LZ15), LOC107745792 (A0A673ML56), ENSSRHG00000045112.1 (A0A673MMA5), LOC107722061 (A0A673MYA5)
  uridine + ATP = UMP + ADP + H(+) [RHEA:16825]
  cytidine + ATP = CMP + ADP + H(+) [RHEA:24674]
Step 1 of 3: uridine/cytidine kinase (EC 2.7.1.48). Genes: LOC107705984 (A0A673FE62), uck2b (A0A673GE90), LOC107731246 (A0A673HKC5), LOC107705741 (A0A673JYB4), ENSSRHG00000045112.1 (A0A673MP43), LOC107722061 (A0A673MZA7)
  cytidine + ATP = CMP + ADP + H(+) [RHEA:24674]
  uridine + ATP = UMP + ADP + H(+) [RHEA:16825]
